# Mismatch repair - Oncorhynchus keta (chum salmon)
KEGG pathway oke03430
Organism: Oncorhynchus keta (chum salmon) (Eukaryotes > Animals > Fishes > other Teleostei)
Derived from the reference map by orthology, which does not show that the pathway is active here.
Class: Genetic Information Processing > Replication and repair

Genes
pold1 (118383450): DNA polymerase delta catalytic subunit isoform X1 [K02327; EC 2.7.7.7]
pold2 (118373266): DNA polymerase delta subunit 2 [K02328]
118366222: single-stranded DNA-binding protein, mitochondrial-like isoform X1 [K03111]
118392332: single-stranded DNA-binding protein, mitochondrial-like [K03111]
pold3 (118390413): DNA polymerase delta subunit 3 [K03504]
pold4 (118362973): DNA polymerase delta subunit 4 [K03505]
118371716: proliferating cell nuclear antigen-like [K04802]
118393361: proliferating cell nuclear antigen [K04802]
rpa1 (118362814): replication protein A 70 kDa DNA-binding subunit isoform X1 [K07466]
118397462: replication protein A 70 kDa DNA-binding subunit-like [K07466]
mlh1 (118369484): DNA mismatch repair protein Mlh1 [K08734]
msh2 (118357456): DNA mismatch repair protein Msh2 [K08735]
msh3 (118393567): DNA mismatch repair protein Msh3 isoform X1 [K08736]
msh6 (118377554): DNA mismatch repair protein Msh6 [K08737]
acyp1 (118368302): acylphosphatase-1 isoform X1 [K08739]
118364258: replication protein A 32 kDa subunit-like [K10739]
118367332: replication protein A 32 kDa subunit-like [K10739]
118399489: replication protein A 32 kDa subunit-like isoform X1 [K10739]
118375838: replication protein A 14 kDa subunit-like [K10740]
118399512: replication protein A 14 kDa subunit [K10740]
exo1 (118369662): exonuclease 1 isoform X1 [K10746; EC 3.1.-.-]
lig1 (118401777): DNA ligase 1 [K10747; EC 6.5.1.1, 6.5.1.6, 6.5.1.7]
rfc1 (127924714): LOW QUALITY PROTEIN: replication factor C subunit 1 [K10754]
118359116: replication factor C subunit 4-like isoform X1 [K10755]
rfc2 (118389984): replication factor C subunit 2 [K10755]
118391329: replication factor C subunit 4-like [K10755]
rfc5 (118371985): replication factor C subunit 5 [K10756]
rfc3 (127933016): replication factor C subunit 3 isoform X1 [K10756]
pms2 (118402931): mismatch repair endonuclease PMS2 isoform X1 [K10858]
